Nitrospira sp. isolate NOB03 (Dengtongchu/Genome-metabolic-model): Nucleotide Salvage Pathway
Organism: Nitrospira sp.
84 reactions and 61 genes.
The model file names no subsystems; reactions are grouped by the subsystem or pathway that their identifiers have in BiGG, VMH, KEGG or MetaCyc, so a group may be only a fragment of its pathway.

1. Adenosine deaminase (ADA), EC 3.5.4.4
   Adenosine + H2O + H+ → Inosine + Ammonium  (cytosol)
   Genes: MEX5216414_1

2. Inosine hydrolase (INSH), EC 3.2.2.1, 3.2.2.2, 3.2.2.8
   H2O + Inosine → Hypoxanthine + D-Ribose  (cytosol)
   Genes: MEX5218226_1

3. Hypoxanthine phosphoribosyltransferase (Hypoxanthine) (HXPRT), EC 2.4.2.8
   Hypoxanthine + 5-Phospho-alpha-D-ribose 1-diphosphate → IMP + Diphosphate  (cytosol)
   Genes: MEX5216360_1

4. Adenylate kinase (ADK1), EC 2.7.4.3
   AMP + ATP ⇌ 2 ADP  (cytosol)
   Genes: MEX5219489_1

5. Adentylate kinase (GTP) (ADK3), EC 2.7.4.10, 2.7.4.4
   AMP + GTP ⇌ ADP + GDP  (cytosol)
   Genes: MEX5219489_1

6. Adenylate cyclase (ADNCYC), EC 4.6.1.1
   ATP → CAMP + Diphosphate  (cytosol)
   Genes: MEX5218528_1 or MEX5219140_1 or MEX5220200_1

7. 3',5'-cyclic-nucleotide phosphodiesterase (PDE1), EC 3.1.4.17, 3.1.4.53
   CAMP + H2O → AMP + H+  (cytosol)
   Genes: MEX5216649_1 or MEX5219121_1

8. Adenosine kinase (ADNK1), EC 2.7.1.20, 2.7.1.74
   Adenosine + ATP → ADP + AMP + H+  (cytosol)
   Genes: MEX5216786_1 or MEX5219489_1

9. ADPribose diphosphatase (ADPRDP), EC 3.6.1.13
   ADPribose + H2O → AMP + 2 H+ + Alpha-D-Ribose 5-phosphate  (cytosol)
   Genes: MEX5218232_1

10. Ap4A synthetase (AP4AS), EC 2.7.7
   2 ATP + H+ → P1,P4-Bis(5'-adenosyl) tetraphosphate + Diphosphate  (cytosol)

11. Ap4A hydrolase (AP4AH), EC 3.6.1.41
   P1,P4-Bis(5'-adenosyl) tetraphosphate + H2O → 2 ADP + 2 H+  (cytosol)
   Genes: MEX5219044_1

12. ATP amine hydrolysis (spontaneous) (ATPHs), EC 3.5.4.17, 3.5.4.18
   ATP + H2O + H+ → ITP + Ammonium  (cytosol)
   Genes: none (spontaneous)

13. Adentylate kinase (ITP) (ADK4)
   AMP + ITP ⇌ ADP + IDP  (cytosol)
   Genes: MEX5219489_1

14. Nucleoside triphosphate pyrophosphorylase (itp) (NTPP9), EC 3.6.1.-, 3.6.1.8, 3.6.1.9
   H2O + ITP → H+ + IMP + Diphosphate  (cytosol)
   Genes: MEX5216851_1

15. Cytosine deaminase (CSND), EC 3.5.4.1
   Cytosine + H2O + H+ → Ammonium + Uracil  (cytosol)
   Genes: MEX5219788_1

16. Uracil phosphoribosyltransferase (UPPRT), EC 2.4.2.9
   5-Phospho-alpha-D-ribose 1-diphosphate + Uracil → Diphosphate + UMP  (cytosol)
   Genes: MEX5218655_1

17. UMP kinase (UMPK), EC 2.7.4.14, 2.7.4.22, 2.7.4.4
   ATP + UMP ⇌ ADP + UDP  (cytosol)
   Genes: MEX5216381_1 or MEX5217905_1 or MEX5217986_1 or MEX5219227_1

18. Cytidine deaminase (CYTD), EC 3.5.4.5
   Cytidine + H2O + H+ → Ammonium + Uridine  (cytosol)
   Genes: MEX5220199_1

19. Cytidylate kinase (CMP) (CYTK1), EC 2.7.4.14, 2.7.4.25
   ATP + CMP ⇌ ADP + CDP  (cytosol)
   Genes: MEX5217905_1 or MEX5217986_1

20. Nucleoside-diphosphate kinase (ATP:CDP) (NDPK3), EC 2.7.4.6
   ATP + CDP ⇌ ADP + CTP  (cytosol)
   Genes: MEX5216352_1

21. Nucleoside-triphosphatase (CTP) (NTP5), EC 3.6.1.15, 3.6.1.5
   CTP + H2O → CDP + H+ + Phosphate  (cytosol)
   Genes: MEX5219718_1

22. Pyruvate kinase(4) (PYK4), EC 2.7.1.40
   CDP + H+ + Phosphoenolpyruvate → CTP + Pyruvate  (cytosol)
   Genes: MEX5217574_1

23. Nucleoside triphosphate pyrophosphorylase (ctp) (NTPP4), EC 3.6.1.65, 3.6.1.8, 3.6.1.9
   CTP + H2O → CMP + H+ + Diphosphate  (cytosol)
   Genes: MEX5216851_1

24. Ribonucleoside triphosphate reductase  CTP (RNTR3), EC 1.17.4.2
   CTP + Reduced thioredoxin → DCTP + H2O + Oxidized thioredoxin  (cytosol)
   Genes: MEX5219014_1

25. Nucleoside-diphosphate kinase (ATP:dCDP) (NDPK7), EC 2.7.4.6
   ATP + DCDP ⇌ ADP + DCTP  (cytosol)
   Genes: MEX5216352_1

26. Nucleoside triphosphate pyrophosphorylase (dctp) (NTPP3), EC 3.6.1.12, 3.6.1.65, 3.6.1.9
   DCTP + H2O → DCMP + H+ + Diphosphate  (cytosol)
   Genes: MEX5216851_1

27. Cytidylate kinase (dCMP) (CYTK2), EC 2.7.4.13, 2.7.4.14, 2.7.4.25
   ATP + DCMP ⇌ ADP + DCDP  (cytosol)
   Genes: MEX5217905_1

28. Ribonucleoside-diphosphate reductase (CDP) (RNDR3), EC 1.17.4.1
   CDP + Reduced thioredoxin → DCDP + H2O + Oxidized thioredoxin  (cytosol)
   Genes: MEX5216441_1 or MEX5218474_1 or MEX5219014_1 or MEX5219153_1 or MEX5219870_1

29. Ribonucleoside-diphosphate reductase (CDP) (glutaredoxin) (RNDR3b)
   CDP + Glutaredoxin (reduced) → DCDP + Glutaredoxin (oxidized) + H2O  (cytosol)
   Genes: MEX5217200_1

30. Deoxyadenosine deaminase (DADA), EC 3.5.4.4
   Deoxyadenosine + H2O + H+ → Deoxyinosine + Ammonium  (cytosol)
   Genes: MEX5216414_1

31. Deoxycytidine deaminase (DCYTD), EC 3.5.4.5
   Deoxycytidine + H2O + H+ → Deoxyuridine + Ammonium  (cytosol)
   Genes: MEX5220199_1

32. Deoxyuridine kinase (ATP:Deoxyuridine) (DURIK1), EC 2.7.1.145, 2.7.1.21
   ATP + Deoxyuridine → ADP + DUMP + H+  (cytosol)

33. Uridylate kinase (dUMP) (URIDK2r), EC 2.7.4.13, 2.7.4.4, 2.7.4.9
   ATP + DUMP ⇌ ADP + DUDP  (cytosol)
   Genes: MEX5216381_1 or MEX5219227_1 or MEX5219687_1

34. Nucleoside-diphosphate kinase (ATP:dUDP) (NDPK6), EC 2.7.4.6
   ATP + DUDP ⇌ ADP + DUTP  (cytosol)
   Genes: MEX5216352_1

35. DUTP diphosphatase (DUTPDP), EC 3.6.1.-, 3.6.1.23, 3.6.1.9
   DUTP + H2O → DUMP + H+ + Diphosphate  (cytosol)
   Genes: MEX5216851_1

36. Diguanylate cyclase (DGUNC)
   2 GTP → Cyclic diguanosine monophosphate + 2 Diphosphate  (cytosol)
   Genes: MEX5216238_1 or MEX5216952_1 or MEX5217424_1 or MEX5218015_1 or MEX5218432_1 or MEX5219612_1 or MEX5219822_1

37. GTP amine hydrolysis (spontaneous) (GTPHs)
   GTP + H2O + H+ → Ammonium + XTP  (cytosol)
   Genes: none (spontaneous)

38. Nucleoside triphosphate pyrophosphorylase (xtp) (NTPP11), EC 3.6.1.-, 3.6.1.66
   H2O + XTP → H+ + Diphosphate + Xanthosine 5'-phosphate  (cytosol)
   Genes: MEX5219717_1

39. Guanylate cyclase (GUACYC), EC 4.6.1.1, 4.6.1.2
   GTP → 3',5'-Cyclic GMP + Diphosphate  (cytosol)
   Genes: MEX5217014_1 or MEX5219140_1 or MEX5220006_1

40. 3',5'-cyclic-nucleotide phosphodiesterase (PDE4), EC 3.1.4.17, 3.1.4.35
   3',5'-Cyclic GMP + H2O → GMP + H+  (cytosol)
   Genes: MEX5216649_1 or MEX5219121_1 or MEX5219346_1

41. Guanylate kinase (GMP:ATP) (GK1), EC 2.7.4.8
   ATP + GMP ⇌ ADP + GDP  (cytosol)
   Genes: MEX5219638_1 or MEX5219687_1

42. Guanine deaminase (GUAD), EC 3.5.4.3
   Guanine + H2O + H+ → Ammonium + Xanthine  (cytosol)
   Genes: MEX5219838_1

43. Xanthine phosphoribosyltransferase (XPPT), EC 2.4.2.22, 2.4.2.8
   5-Phospho-alpha-D-ribose 1-diphosphate + Xanthine → Diphosphate + Xanthosine 5'-phosphate  (cytosol)
   Genes: MEX5216360_1 or MEX5219896_1

44. Guanine phosphoribosyltransferase (GUAPRT), EC 2.4.2.22, 2.4.2.7, 2.4.2.8
   Guanine + 5-Phospho-alpha-D-ribose 1-diphosphate → GMP + Diphosphate  (cytosol)
   Genes: MEX5216360_1 or MEX5219987_1

45. Linear diguanylate phosphodiesterase (LDGUNPD)
   5-Phosphoguanylyl(3->5)guanosine + H2O → 2 GMP + H+  (cytosol)

46. Nucleoside-diphosphate kinase (ATP:GDP) (NDPK1), EC 2.7.4.6
   ATP + GDP ⇌ ADP + GTP  (cytosol)
   Genes: MEX5216352_1

47. Nucleoside-diphosphate kinase (ATP:UDP) (NDPK2), EC 2.7.4.6
   ATP + UDP ⇌ ADP + UTP  (cytosol)
   Genes: MEX5216352_1

48. Nucleoside triphosphate pyrophosphorylase (utp) (NTPP8), EC 3.6.1.8, 3.6.1.9
   H2O + UTP → H+ + Diphosphate + UMP  (cytosol)
   Genes: MEX5216851_1 or MEX5217428_1

49. Ribonucleoside triphosphate reductase  UTP (RNTR4), EC 1.17.4.2
   Reduced thioredoxin + UTP → DUTP + H2O + Oxidized thioredoxin  (cytosol)
   Genes: MEX5219014_1

50. Nicotinate-nucleotide adenylyltransferase (NNATr), EC 2.7.7.1, 2.7.7.18
   ATP + H+ + Nicotinate D-ribonucleotide ⇌ Deamino-NAD+ + Diphosphate  (cytosol)
   Genes: MEX5216972_1

51. Nucleoside-triphosphatase (GTP) (NTP3), EC 3.6.1.15, 3.6.1.5, 3.6.5.1, 3.6.5.2, 3.6.5.3, 3.6.5.4, 3.6.5.5, 3.6.5.6
   GTP + H2O → GDP + H+ + Phosphate  (cytosol)
   Genes: MEX5216544_1 or MEX5216562_1 or MEX5217787_1 or MEX5218355_1 or MEX5219641_1 or MEX5219941_1 or (MEX5217514_1 and MEX5219941_1 and MEX5219952_1)

52. Nucleoside triphosphate pyrophosphorylase (gtp) (NTPP2), EC 3.6.1.-, 3.6.1.8, 3.6.1.9
   GTP + H2O → GMP + H+ + Diphosphate  (cytosol)
   Genes: MEX5216851_1 or MEX5218464_1

53. Nucleoside triphosphate pyrophosphorylase (atp) (NTPP6), EC 3.6.1.8, 3.6.1.9
   ATP + H2O → AMP + H+ + Diphosphate  (cytosol)
   Genes: MEX5216851_1

54. Purine-nucleoside phosphorylase (Adenosine) (PUNP1), EC 2.4.2.1
   Adenosine + Phosphate ⇌ Adenine + Alpha-D-Ribose 1-phosphate  (cytosol)
   Genes: MEX5218868_1 or MEX5219002_1

55. Adenine deaminase (ADD), EC 3.5.4.2
   Adenine + H2O + H+ → Hypoxanthine + Ammonium  (cytosol)
   Genes: MEX5216414_1 or MEX5216904_1

56. Adenine phosphoribosyltransferase (ADPT), EC 2.4.2.7, 2.4.2.8
   Adenine + 5-Phospho-alpha-D-ribose 1-diphosphate → AMP + Diphosphate  (cytosol)
   Genes: MEX5216360_1 or MEX5219987_1

57. Pyruvate kinase(2) (PYK2), EC 2.7.1.40
   H+ + Phosphoenolpyruvate + UDP → Pyruvate + UTP  (cytosol)
   Genes: MEX5217574_1

58. Pyruvate kinase(3) (PYK3), EC 2.7.1.40
   GDP + H+ + Phosphoenolpyruvate → GTP + Pyruvate  (cytosol)
   Genes: MEX5217574_1

59. Ribonucleoside-diphosphate reductase (ADP) (RNDR1), EC 1.17.4.1
   ADP + Reduced thioredoxin → DADP + H2O + Oxidized thioredoxin  (cytosol)
   Genes: MEX5216441_1 or MEX5218474_1 or MEX5219014_1 or MEX5219153_1 or MEX5219870_1

60. Deoxyadenylate kinase (DADK), EC 2.7.4.11, 2.7.4.13, 2.7.4.3
   ATP + DAMP ⇌ ADP + DADP  (cytosol)
   Genes: MEX5219489_1

61. Nucleoside-diphosphate kinase (ATP:dADP) (NDPK8), EC 2.7.4.6
   ATP + DADP ⇌ ADP + DATP  (cytosol)
   Genes: MEX5216352_1

62. DATP amine hydrolysis (spontaneous) (DATPHs)
   DATP + H2O + H+ → DITP(4-) + Ammonium  (cytosol)
   Genes: none (spontaneous)

63. Nucleoside-triphosphatase (dITP) (NTP11)
   DITP(4-) + H2O → DIDP; 2'-deoxyinosine-5'-diphosphate(3-) + H+ + Phosphate  (cytosol)

64. Nucleoside triphosphate pyrophosphorylase (ditp) (NTPP10), EC 3.6.1.-, 3.6.1.66
   DITP(4-) + H2O → DIMP C10H12N4O7P + H+ + Diphosphate  (cytosol)
   Genes: MEX5216851_1 or MEX5219717_1

65. 5'-nucleotidase (dIMP) (NTD12)
   DIMP C10H12N4O7P + H2O → Deoxyinosine + Phosphate  (cytosol)

66. Nucleoside triphosphate pyrophosphorylase (datp) (NTPP5), EC 3.6.1.19, 3.6.1.9
   DATP + H2O → DAMP + H+ + Diphosphate  (cytosol)
   Genes: MEX5216851_1

67. Ribonucleoside-diphosphate reductase (ADP) (glutaredoxin) (RNDR1b)
   ADP + Glutaredoxin (reduced) → DADP + Glutaredoxin (oxidized) + H2O  (cytosol)
   Genes: MEX5217200_1

68. Ribonucleoside-diphosphate reductase (GDP) (RNDR2), EC 1.17.4.1
   GDP + Reduced thioredoxin → DGDP + H2O + Oxidized thioredoxin  (cytosol)
   Genes: MEX5216441_1 or MEX5218474_1 or MEX5219014_1 or MEX5219153_1 or MEX5219870_1

69. Deoxyguanylate kinase (dGMP:ATP) (DGK1), EC 2.7.4.12, 2.7.4.13, 2.7.4.8
   ATP + DGMP ⇌ ADP + DGDP  (cytosol)
   Genes: MEX5219638_1 or MEX5219687_1

70. Nucleoside-diphosphate kinase (ATP:dGDP) (NDPK5), EC 2.7.4.6
   ATP + DGDP ⇌ ADP + DGTP  (cytosol)
   Genes: MEX5216352_1

71. Nucleoside triphosphate pyrophosphorylase (dgtp) (NTPP1), EC 3.6.1.-, 3.6.1.19, 3.6.1.9
   DGTP + H2O → DGMP + H+ + Diphosphate  (cytosol)
   Genes: MEX5216851_1 or MEX5218464_1

72. 5'-nucleotidase (dGMP) (NTD8), EC 3.1.3.5, 3.1.3.89
   DGMP + H2O → Deoxyguanosine + Phosphate  (cytosol)

73. Ribonucleoside-diphosphate reductase (GDP) (glutaredoxin) (RNDR2b)
   GDP + Glutaredoxin (reduced) → DGDP + Glutaredoxin (oxidized) + H2O  (cytosol)
   Genes: MEX5217200_1

74. Ribonucleoside-diphosphate reductase (UDP) (RNDR4), EC 1.17.4.1
   Reduced thioredoxin + UDP → DUDP + H2O + Oxidized thioredoxin  (cytosol)
   Genes: MEX5216441_1 or MEX5218474_1 or MEX5219014_1 or MEX5219153_1 or MEX5219870_1

75. Ribonucleoside-diphosphate reductase (UDP) (glutaredoxin) (RNDR4b)
   Glutaredoxin (reduced) + UDP → DUDP + Glutaredoxin (oxidized) + H2O  (cytosol)
   Genes: MEX5217200_1

76. Ribonucleoside triphosphate reductase  ATP (RNTR1), EC 1.17.4.2
   ATP + Reduced thioredoxin → DATP + H2O + Oxidized thioredoxin  (cytosol)
   Genes: MEX5219014_1

77. Ribonucleoside triphosphate reductase  GTP (RNTR2), EC 1.17.4.2
   GTP + Reduced thioredoxin → DGTP + H2O + Oxidized thioredoxin  (cytosol)
   Genes: MEX5219014_1

78. Thymidine kinase (ATP:thymidine) (TMDK1), EC 2.7.1.145, 2.7.1.21
   ATP + Thymidine → ADP + DTMP + H+  (cytosol)
   Genes: MEX5219688_1

79. DTMP kinase (DTMPK), EC 2.7.4.12, 2.7.4.13, 2.7.4.9
   ATP + DTMP ⇌ ADP + DTDP  (cytosol)
   Genes: MEX5216556_1 or MEX5219687_1 or MEX5219688_1

80. Nucleoside-diphosphate kinase (ATP:dTDP) (NDPK4), EC 2.7.4.6
   ATP + DTDP ⇌ ADP + DTTP  (cytosol)
   Genes: MEX5216352_1

81. Nucleoside triphosphate pyrophosphorylase (dttp) (NTPP7), EC 3.6.1.19, 3.6.1.9
   DTTP + H2O → DTMP + H+ + Diphosphate  (cytosol)
   Genes: MEX5216851_1 or MEX5217428_1

82. RE2954 (PYK6)
   DTDP + H+ + Phosphoenolpyruvate → DTTP + Pyruvate  (cytosol)

83. Thymidine phosphorylase (TMDPP), EC 2.4.2.2, 2.4.2.4
   Phosphate + Thymidine ⇌ 2-Deoxy-D-ribose 1-phosphate + Thymine  (cytosol)

84. Xanthosine hydrolase (XTSNH), EC 3.2.2.1
   H2O + Xanthosine → D-Ribose + Xanthine  (cytosol)
   Genes: MEX5218226_1